Thiamine metabolism - Pseudomonas asturiensis
KEGG pathway past00730
Organism: Pseudomonas asturiensis (Prokaryotes > Bacteria > other Gammaproteobacteria > Pseudomonas)
Genes are placed on KEGG's reference pathway by orthology. The organism may not use every step.
Class: Metabolism > Metabolism of cofactors and vitamins

Thiamine biosynthesis, prokaryotes, AIR (+ DXP/glycine) => TMP/TPP (module M00895, partly present):
Step 1: Sulfur-carrier protein => Adenylyl-[sulfur-carrier protein]. Reaction R07459. No gene is listed for this step.
Step 2: Adenylyl-[sulfur-carrier protein] => Thiocarboxy-[sulfur-carrier protein]. [Enzyme]-S-sulfanylcysteine + Adenylyl-[sulfur-carrier protein] + Reduced acceptor <=> AMP + Thiocarboxy-[sulfur-carrier protein] + [Enzyme]-cysteine + Acceptor (R07461, EC 2.8.1.4). Catalysed by tRNA uracil 4-sulfurtransferase: thiI (N015_25020).
Step 3: New starting compound: Glycine => Iminoglycine. Glycine + Oxygen <=> Iminoglycine + Hydrogen peroxide (R07463, EC 1.4.3.19). Catalysed by glycine oxidase: thiO (N015_22440).
Step 4: 1-Deoxy-D-xylulose 5-phosphate + Iminoglycine + Thiocarboxy-[sulfur-carrier protein] => 2-[(2R,5Z)-2-Carboxy-4-methylthiazol-5(2H)-ylidene]ethyl phosphate. 1-Deoxy-D-xylulose 5-phosphate + Iminoglycine + Thiocarboxy-[sulfur-carrier protein] <=> 2-[(2R,5Z)-2-Carboxy-4-methylthiazol-5(2H)-ylidene]ethyl phosphate + Sulfur-carrier protein + 2 H2O (R10247, EC 2.8.1.10). Catalysed by thiazole synthase: N015_02820.
Step 5: 2-[(2R,5Z)-2-Carboxy-4-methylthiazol-5(2H)-ylidene]ethyl phosphate => 2-(2-Carboxy-4-methylthiazol-5-yl)ethyl phosphate. Reaction R09977. No gene is listed for this step.
Step 6: New starting compound: Aminoimidazole ribotide => 4-Amino-2-methyl-5-(phosphooxymethyl)pyrimidine. Aminoimidazole ribotide + S-Adenosyl-L-methionine <=> 4-Amino-2-methyl-5-(phosphooxymethyl)pyrimidine + 5'-Deoxyadenosine + L-Methionine + Formate + CO (R03472, EC 4.1.99.17). Catalysed by phosphomethylpyrimidine synthase: thiC (N015_03260).
Step 7: 4-Amino-2-methyl-5-(phosphooxymethyl)pyrimidine => 4-Amino-5-hydroxymethyl-2-methylpyrimidine diphosphate. ATP + 4-Amino-2-methyl-5-(phosphooxymethyl)pyrimidine <=> ADP + 4-Amino-5-hydroxymethyl-2-methylpyrimidine diphosphate (R04509, EC 2.7.4.7). Catalysed by hydroxymethylpyrimidine/phosphomethylpyrimidine kinase: N015_23050.
Step 8: 4-Amino-5-hydroxymethyl-2-methylpyrimidine diphosphate + 2-(2-Carboxy-4-methylthiazol-5-yl)ethyl phosphate => Thiamin monophosphate. 4-Amino-5-hydroxymethyl-2-methylpyrimidine diphosphate + 2-(2-Carboxy-4-methylthiazol-5-yl)ethyl phosphate <=> Thiamin monophosphate + Diphosphate + CO2 (R10712, EC 2.5.1.3). Catalysed by thiamine-phosphate pyrophosphorylase: N015_23055.
Step 9: Thiamin monophosphate => Thiamin diphosphate. ATP + Thiamin monophosphate <=> ADP + Thiamin diphosphate (R00617, EC 2.7.4.16). Catalysed by thiamine-monophosphate kinase: thiL (N015_23375).

Thiamine salvage pathway, HMP/HET => TMP (module M00899, partly present):
Step 1: 5-(2-Hydroxyethyl)-4-methylthiazole => 4-Methyl-5-(2-phosphooxyethyl)thiazole. Reaction R04448. No gene is listed for this step.
Step 2: New starting compound: 4-Amino-5-hydroxymethyl-2-methylpyrimidine => 4-Amino-2-methyl-5-(phosphooxymethyl)pyrimidine. ATP + 4-Amino-5-hydroxymethyl-2-methylpyrimidine <=> ADP + 4-Amino-2-methyl-5-(phosphooxymethyl)pyrimidine (R03471, EC 2.7.1.49). Catalysed by hydroxymethylpyrimidine/phosphomethylpyrimidine kinase: N015_23050.
Step 3: 4-Amino-2-methyl-5-(phosphooxymethyl)pyrimidine => 4-Amino-5-hydroxymethyl-2-methylpyrimidine diphosphate. Reaction R04509 (N015_23050), as in step 7 of module M00895.
Step 4: 4-Amino-5-hydroxymethyl-2-methylpyrimidine diphosphate + 4-Methyl-5-(2-phosphooxyethyl)thiazole => Thiamin monophosphate. 4-Amino-5-hydroxymethyl-2-methylpyrimidine diphosphate + 4-Methyl-5-(2-phosphooxyethyl)thiazole <=> Diphosphate + Thiamin monophosphate (R03223, EC 2.5.1.3). Catalysed by thiamine-phosphate pyrophosphorylase: N015_23055.

Further reactions:
Thiamin monophosphate => Thiamine. Thiamin monophosphate + H2O <=> Thiamine + Orthophosphate (R02135, EC 3.1.3.100). Catalysed by ribosome biogenesis GTPase / thiamine phosphate phosphatase: rsgA (N015_03390).
Thiamin diphosphate => Thiamin monophosphate. Thiamin diphosphate + H2O <=> Thiamin monophosphate + Orthophosphate (R00615, EC 3.6.1.-). Catalysed by ribosome biogenesis GTPase / thiamine phosphate phosphatase: rsgA.
Thiamin diphosphate => Thiamin triphosphate. Thiamin diphosphate + ADP <=> Thiamin triphosphate + AMP (R11319, EC 2.7.4.3). Catalysed by adenylate kinase: N015_07200.
D-Glyceraldehyde 3-phosphate + Pyruvate => 1-Deoxy-D-xylulose 5-phosphate. Pyruvate + D-Glyceraldehyde 3-phosphate <=> 1-Deoxy-D-xylulose 5-phosphate + CO2 (R05636, EC 2.2.1.7). Catalysed by 1-deoxy-D-xylulose-5-phosphate synthase: N015_23360.
[Enzyme]-cysteine + L-Cysteine => [Enzyme]-S-sulfanylcysteine. [Enzyme]-cysteine + L-Cysteine <=> [Enzyme]-S-sulfanylcysteine + L-Alanine (R07460, EC 2.8.1.7). Catalysed by cysteine desulfurase: N015_02325, N015_06760, N015_10995.

Compounds on the reference map, across all species:
NAD+; Pyridoxal phosphate; Pyruvate; Glycine; Thiamin diphosphate; L-Tyrosine; L-Cysteine; D-Glyceraldehyde 3-phosphate; Thiamine; Thiamin monophosphate; 4-Amino-5-hydroxymethyl-2-methylpyrimidine; Thiamine acetic acid; Thiamin triphosphate; Aminoimidazole ribotide; 5-(2-Hydroxyethyl)-4-methylthiazole; 4-Methyl-5-(2-phosphooxyethyl)thiazole; 4-Amino-2-methyl-5-(phosphooxymethyl)pyrimidine; 4-Amino-5-hydroxymethyl-2-methylpyrimidine diphosphate; Thiamine aldehyde; 1-Deoxy-D-xylulose 5-phosphate; Iminoglycine; Sulfur-carrier protein; [Enzyme]-cysteine; [Enzyme]-S-sulfanylcysteine; Adenylyl-[sulfur-carrier protein]; Thiocarboxy-[sulfur-carrier protein]; N-Formyl-4-amino-5-aminomethyl-2-methylpyrimidine; 2-[(2R,5Z)-2-Carboxy-4-methylthiazol-5(2H)-ylidene]ethyl phosphate; 2-(2-Carboxy-4-methylthiazol-5-yl)ethyl phosphate; 4-Amino-5-aminomethyl-2-methylpyrimidine; ADP-5-ethyl-4-methylthiazole-2-carboxylate

Related pathways:
Glycolysis / Gluconeogenesis; Purine metabolism; Glycine, serine and threonine metabolism; Cysteine and methionine metabolism; Phenylalanine, tyrosine and tryptophan biosynthesis; Vitamin B6 metabolism
